Histidine metabolism - Flammeovirgaceae bacterium
KEGG pathway fbt00340
Organism: Flammeovirgaceae bacterium (Prokaryotes > Bacteria > Bacteroidota > unclassified Flammeovirgaceae)
Projected from a reference pathway through KEGG orthologs, so not all of it need apply to this organism.
Class: Metabolism > Amino acid metabolism

## Histidine biosynthesis, PRPP => histidine (module M00026, complete in this genome)
Step 1: 5-Phospho-alpha-D-ribose 1-diphosphate <=> 1-(5-Phospho-D-ribosyl)-ATP. 1-(5-Phospho-D-ribosyl)-ATP + Diphosphate <=> ATP + 5-Phospho-alpha-D-ribose 1-diphosphate (R01071, EC 2.4.2.17). Catalysed by ATP phosphoribosyltransferase: hisG (D770_06495).
Step 2: 1-(5-Phospho-D-ribosyl)-ATP => Phosphoribosyl-AMP. 1-(5-Phospho-D-ribosyl)-ATP + H2O <=> Phosphoribosyl-AMP + Diphosphate (R04035, EC 3.6.1.31). Catalysed by phosphoribosyl-AMP cyclohydrolase / phosphoribosyl-ATP pyrophosphohydrolase: D770_21070.
Step 3: Phosphoribosyl-AMP => 5-(5-Phospho-D-ribosylaminoformimino)-1-(5-phosphoribosyl)-imidazole-4-carboxamide. Phosphoribosyl-AMP + H2O <=> 5-(5-Phospho-D-ribosylaminoformimino)-1-(5-phosphoribosyl)-imidazole-4-carboxamide (R04037, EC 3.5.4.19). Catalysed by phosphoribosyl-AMP cyclohydrolase / phosphoribosyl-ATP pyrophosphohydrolase: D770_21070.
Step 4: 5-(5-Phospho-D-ribosylaminoformimino)-1-(5-phosphoribosyl)-imidazole-4-carboxamide <=> N-(5'-Phospho-D-1'-ribulosylformimino)-5-amino-1-(5''-phospho-D-ribosyl)-4-imidazolecarboxamide (R04640, EC 5.3.1.16). Catalysed by phosphoribosylformimino-5-aminoimidazole carboxamide ribotide isomerase: D770_12690, D770_21060.
Step 5: N-(5'-Phospho-D-1'-ribulosylformimino)-5-amino-1-(5''-phospho-D-ribosyl)-4-imidazolecarboxamide => D-erythro-1-(Imidazol-4-yl)glycerol 3-phosphate. N-(5'-Phospho-D-1'-ribulosylformimino)-5-amino-1-(5''-phospho-D-ribosyl)-4-imidazolecarboxamide + L-Glutamine <=> D-erythro-1-(Imidazol-4-yl)glycerol 3-phosphate + 1-(5'-Phosphoribosyl)-5-amino-4-imidazolecarboxamide + L-Glutamate (R04558, EC 4.3.2.10). Catalysed by imidazole glycerol-phosphate synthase subunit HisF: D770_21065; imidazole glycerol-phosphate synthase subunit HisH: D770_21055.
Step 6: D-erythro-1-(Imidazol-4-yl)glycerol 3-phosphate => 3-(Imidazol-4-yl)-2-oxopropyl phosphate. D-erythro-1-(Imidazol-4-yl)glycerol 3-phosphate <=> 3-(Imidazol-4-yl)-2-oxopropyl phosphate + H2O (R03457, EC 4.2.1.19). Catalysed by imidazoleglycerol-phosphate dehydratase / histidinol-phosphatase: D770_06480.
Step 7: 3-(Imidazol-4-yl)-2-oxopropyl phosphate <=> L-Histidinol phosphate. L-Histidinol phosphate + 2-Oxoglutarate <=> 3-(Imidazol-4-yl)-2-oxopropyl phosphate + L-Glutamate (R03243, EC 2.6.1.9). Catalysed by histidinol-phosphate aminotransferase: D770_06485.
Step 8: L-Histidinol phosphate => L-Histidinol. L-Histidinol phosphate + H2O <=> L-Histidinol + Orthophosphate (R03013, EC 3.1.3.15). Catalysed by imidazoleglycerol-phosphate dehydratase / histidinol-phosphatase: D770_06480.
Step 9: L-Histidinol => L-Histidinal. L-Histidinol + NAD+ <=> L-Histidinal + NADH + H+ (R03012, EC 1.1.1.23). Catalysed by histidinol dehydrogenase: D770_06490.
Step 10: L-Histidinal => L-Histidine. L-Histidinal + H2O + NAD+ <=> L-Histidine + NADH + H+ (R01163, EC 1.1.1.23). Catalysed by histidinol dehydrogenase: D770_06490.

## Histidine degradation, histidine => N-formiminoglutamate => glutamate (module M00045, complete in this genome)
Step 1: L-Histidine => Urocanate. L-Histidine <=> Urocanate + Ammonia (R01168, EC 4.3.1.3). Catalysed by histidine ammonia-lyase: D770_05550.
Step 2: Urocanate => 4-Imidazolone-5-propanoate. 4-Imidazolone-5-propanoate <=> Urocanate + H2O (R02914, EC 4.2.1.49). Catalysed by urocanate hydratase: D770_05555.
Step 3: 4-Imidazolone-5-propanoate => N-Formimino-L-glutamate. 4-Imidazolone-5-propanoate + H2O <=> N-Formimino-L-glutamate (R02288, EC 3.5.2.7). Catalysed by imidazolonepropionase: D770_05570.
Step 4: N-Formimino-L-glutamate => N-Formyl-L-glutamate. Reaction R02286. No gene is listed for this step.
Step 5: N-Formyl-L-glutamate => L-Glutamate. Reaction R00525. No gene is listed for this step.
- Alternative to steps 4-5: N-Formimino-L-glutamate => L-Glutamate. N-Formimino-L-glutamate + H2O <=> L-Glutamate + Formamide (R02285, EC 3.5.3.8). Catalysed by formiminoglutamase: D770_05575, D770_11815.

## Further reactions
- L-Histidine => Hercynine. L-Histidine + 3 S-Adenosyl-L-methionine + H+ <=> Hercynine + 3 S-Adenosyl-L-homocysteine (R01169, EC 2.1.1.44). Catalysed by L-histidine Nalpha-methyltransferase: D770_20210.
- Imidazole-4-acetaldehyde => Imidazole-4-acetate. Imidazole-4-acetaldehyde + NAD+ + H2O <=> Imidazole-4-acetate + NADH + H+ (R04065, EC 1.2.1.3). Catalysed by aldehyde dehydrogenase (NAD+): D770_16455.
- N-Methylhistamine => Methylimidazole acetaldehyde. N-Methylhistamine + H2O + Oxygen <=> Methylimidazole acetaldehyde + Ammonia + Hydrogen peroxide (R04674, EC 1.4.3.4). Catalysed by monoamine oxidase: D770_02520.

## Modules complete in this genome
- Histidine biosynthesis, PRPP => histidine (M00026)
- Histidine degradation, histidine => N-formiminoglutamate => glutamate (M00045)
